Organism: Cardamine hirsuta
Source: MapMan bin assignment (PLAZA 5.0)

Genes assigned to this bin (1):
- CARHR281930

MapMan bin: RNA biosynthesis > organelle machinery > RNA polymerase activities > plastid-encoded RNA polymerase (PEP) complex > core components > core component RpoB
Identifier: 15.6.1.2.1.2
Parent bin: RNA biosynthesis > organelle machinery > RNA polymerase activities > plastid-encoded RNA polymerase (PEP) complex > core components
